Organism: Rhodovastum atsumiense. Proteins placed by automatic annotation (unreviewed entries).

Sub-pathway: 5-phospho-alpha-D-ribose 1-diphosphate from D-ribose 5-phosphate (route I)
Step 1 of 1: ribose-phosphate diphosphokinase (EC 2.7.6.1). Genes: prs (F1189_16655, A0A5M6IRV6)
  D-ribose 5-phosphate + ATP = 5-phospho-alpha-D-ribose 1-diphosphate + AMP + H(+) [RHEA:15609]

Pathway: 5-phospho-alpha-D-ribose 1-diphosphate biosynthesis (metabolic intermediate biosynthesis) in Rhodovastum atsumiense.
